L-isoleucine biosynthesis in Penicillium antarcticum

Class: Amino-acid biosynthesis. Proteins placed by automatic annotation (unreviewed entries).

Sub-pathway: 2-oxobutanoate from L-threonine
Step 1 of 1: threonine ammonia-lyase (EC 4.3.1.19). Genes: PENANT_c020G10413 (A0A1V6Q054)
  L-threonine = 2-oxobutanoate + NH4(+) [RHEA:22108]

Sub-pathway: L-isoleucine from 2-oxobutanoate
Step 1 of 4: acetolactate synthase (EC 2.2.1.6). Genes: PENANT_c009G05974 (A0A1V6Q9H3), PENANT_c002G07798 (A0A1V6QLC8)
  2 pyruvate + H(+) = (2S)-2-acetolactate + CO2 [RHEA:25249]
Step 2 of 4: ketol-acid reductoisomerase (NADP(+)) (EC 1.1.1.86); ketol-acid reductoisomerase [NAD(P)(+)] (EC 1.1.1.383). Genes: PENANT_c002G06843 (A0A1V6QM21)
  (2R)-2,3-dihydroxy-3-methylbutanoate + NADP(+) = (2S)-2-acetolactate + NADPH + H(+) [RHEA:22068]
  (2R,3R)-2,3-dihydroxy-3-methylpentanoate + NADP(+) = (S)-2-ethyl-2-hydroxy-3-oxobutanoate + NADPH + H(+) [RHEA:13493]
Step 3 of 4: dihydroxy-acid dehydratase (EC 4.2.1.9). Genes: PENANT_c015G05747 (A0A1V6Q324), PENANT_c006G03879 (A0A1V6QD25)
  (2R)-2,3-dihydroxy-3-methylbutanoate = 3-methyl-2-oxobutanoate + H2O [RHEA:24809]
  (2R,3R)-2,3-dihydroxy-3-methylpentanoate = (S)-3-methyl-2-oxopentanoate + H2O [RHEA:27694]

Not placed at a step:
Other members. Genes: PENANT_c010G00413 (A0A1V6Q911)
